Lipoprotein biosynthesis (diacylglyceryl transfer) in Luteitalea pratensis

Class: Protein modification. Proteins placed by automatic annotation (unreviewed entries).

Member: phosphatidylglycerol--prolipoprotein diacylglyceryl transferase (EC 2.5.1.145). Genes: lgt (LuPra_05824, A0A143PUX1)
  L-cysteinyl-[prolipoprotein] + a 1,2-diacyl-sn-glycero-3-phospho-(1'-sn-glycerol) = an S-1,2-diacyl-sn-glyceryl-L-cysteinyl-[prolipoprotein] + sn-glycerol 1-phosphate + H(+) [RHEA:56712]
